Organism: Brassica oleracea
Source: MapMan bin assignment (PLAZA 5.0)

Subgroup 1 (1):
BolC3t15370H

MapMan bin: Protein homeostasis > ubiquitin-proteasome system > ubiquitin-fold protein conjugation > URM conjugation
Identifier: 19.2.2.7
Parent bin: Protein homeostasis > ubiquitin-proteasome system > ubiquitin-fold protein conjugation
Child terms with annotated genes: Protein homeostasis > ubiquitin-proteasome system > ubiquitin-fold protein conjugation > URM conjugation > ubiquitin-fold protein (URM1) (1)
